C5-Branched dibasic acid metabolism - Alkalihalophilus pseudofirmus
KEGG pathway bpf00660
Organism: Alkalihalophilus pseudofirmus (Prokaryotes > Bacteria > Bacilli > Alkalihalophilus)
Projected from a reference pathway through KEGG orthologs, so not all of it need apply to this organism.
Class: Metabolism > Carbohydrate metabolism

[Isoleucine biosynthesis, pyruvate => 2-oxobutanoate (module M00535, partly present)]
1. Pyruvate => (R)-2-Methylmalate. Reaction R07399. No gene is listed for this step.
2. (R)-2-Methylmalate <=> 2-Methylmaleate. (R)-2-Methylmalate <=> 2-Methylmaleate + H2O (R03896, EC 4.2.1.35). Catalysed by 3-isopropylmalate/(R)-2-methylmalate dehydratase large subunit: leuC (BpOF4_03000); 3-isopropylmalate/(R)-2-methylmalate dehydratase small subunit: leuD (BpOF4_02995).
3. 2-Methylmaleate <=> D-erythro-3-Methylmalate. 2-Methylmaleate + H2O <=> D-erythro-3-Methylmalate (R03898, EC 4.2.1.35). Catalysed by 3-isopropylmalate/(R)-2-methylmalate dehydratase large subunit: leuC; 3-isopropylmalate/(R)-2-methylmalate dehydratase small subunit: leuD.
4. D-erythro-3-Methylmalate <=> 2-Oxobutanoate. 2-Oxobutanoate + CO2 + NADH + H+ <=> D-erythro-3-Methylmalate + NAD+ (R00994, EC 1.1.1.85). Catalysed by 3-isopropylmalate dehydrogenase: leuB (BpOF4_03005).

[Further reactions]
- Pyruvate => (S)-2-Acetolactate. (S)-2-Acetolactate + CO2 <=> 2 Pyruvate (R00226, EC 2.2.1.6). Catalysed by acetolactate synthase I/II/III large subunit: ilvB (BpOF4_03025), BpOF4_12525; acetolactate synthase I/III small subunit: ilvH (BpOF4_03020).
- Itaconate <=> Itaconyl-CoA. ATP + Itaconate + CoA <=> ADP + Orthophosphate + Itaconyl-CoA (R02404, EC 6.2.1.5). Catalysed by succinyl-CoA synthetase alpha subunit: sucD (BpOF4_00250); succinyl-CoA synthetase beta subunit: sucC (BpOF4_00255).
